EMBL GEMs Halomonas aestuarii Hb3: Fatty Acid Degradation
Organism: Halomonas aestuarii Hb3
3 reactions and 4 genes.
The model file names no subsystems; reactions are grouped by the subsystem or pathway that their identifiers have in BiGG, VMH, KEGG or MetaCyc, so a group may be only a fragment of its pathway.

1. Acyl-CoA dehydrogenase (butanoyl-CoA), EC 1.3.99.2
   Crotonoyl-CoA + H+ + NADH → Butanoyl-CoA + NAD+  (cytosol)
   Genes: WP_071941497.1

2. Acyl-CoA dehydrogenase (hexanoyl-CoA), EC 1.3.1.44
   H+ + Trans-Hex-2-enoyl-CoA + NADH → Hexanoyl-CoA (n-C6:0CoA) + NAD+  (cytosol)
   Genes: WP_071941497.1 or WP_071941877.1

3. Fatty acid  CoA ligase  tetradecanoate
   ATP + CoA + Tetradecanoate (n-C14:0) → AMP + Diphosphate + Tetradecanoyl-CoA (n-C14:0CoA)  (cytosol)
   Genes: WP_071941499.1 or WP_071942342.1

Genes: WP_071941497.1, WP_071941877.1, WP_071941499.1, WP_071942342.1